# Chromatin organisation > histone chaperone activities > HIRA histone chaperone complex > component HIRA

Organism: Punica granatum
Source: MapMan bin assignment (PLAZA 5.0)

Genes assigned to this bin (1):
- PGR102G2249

Identifier: 12.2.3.1
Parent bin: Chromatin organisation > histone chaperone activities > HIRA histone chaperone complex
